Organism: Hydrogenophaga intermedia. Proteins placed by automatic annotation (unreviewed entries).

Sub-pathway: sn-glycerol 3-phosphate from glycerol
Step 1 of 1: glycerol kinase (EC 2.7.1.30). Genes: glpK (BN948_03107, A0A1L1PVN5)
  glycerol + ATP = sn-glycerol 3-phosphate + ADP + H(+) [RHEA:21644]

Pathway: glycerol degradation via glycerol kinase pathway (polyol metabolism) in Hydrogenophaga intermedia.
